Propanoyl-CoA degradation in Novosphingobium barchaimii LL02

Class: Metabolic intermediate metabolism. Proteins placed by automatic annotation (unreviewed entries).

Sub-pathway: succinyl-CoA from propanoyl-CoA
Step 1 of 3: propionyl-CoA carboxylase (EC 6.4.1.3). Genes: V474_11005 (A0A0J7Y8Q3)
  propanoyl-CoA + hydrogencarbonate + ATP = (S)-methylmalonyl-CoA + ADP + phosphate + H(+) [RHEA:23720]
